Pathway: Riboflavin metabolism - Nocardioides lacus
KEGG pathway nlb00740
Organism: Nocardioides lacus (Prokaryotes > Bacteria > Actinomycetota > Nocardioides)
Derived from the reference map by orthology, which does not show that the pathway is active here.
Only part of this genome's gene assignments is listed here.
Class: Metabolism > Metabolism of cofactors and vitamins

Reactions:
- 2,5-Diamino-6-(5-phospho-D-ribosylamino)pyrimidin-4(3H)-one => 5-Amino-6-(5'-phosphoribosylamino)uracil. 2,5-Diamino-6-(5-phospho-D-ribosylamino)pyrimidin-4(3H)-one + H2O <=> 5-Amino-6-(5'-phosphoribosylamino)uracil + Ammonia (R03459, EC 3.5.4.26). Catalysed by diaminohydroxyphosphoribosylaminopyrimidine deaminase / 5-amino-6-(5-phosphoribosylamino)uracil reductase: ribD (P5P86_10905).
- 5-Amino-6-(5'-phosphoribosylamino)uracil => 5-Amino-6-(5'-phospho-D-ribitylamino)uracil. 5-Amino-6-(5'-phospho-D-ribitylamino)uracil + NADP+ <=> 5-Amino-6-(5'-phosphoribosylamino)uracil + NADPH + H+ (R03458, EC 1.1.1.193). Catalysed by diaminohydroxyphosphoribosylaminopyrimidine deaminase / 5-amino-6-(5-phosphoribosylamino)uracil reductase: ribD.
- 5-Amino-6-(1-D-ribitylamino)uracil + L-3,4-Dihydroxybutan-2-one 4-phosphate => 6,7-Dimethyl-8-(D-ribityl)lumazine. 5-Amino-6-(1-D-ribitylamino)uracil + L-3,4-Dihydroxybutan-2-one 4-phosphate <=> 6,7-Dimethyl-8-(D-ribityl)lumazine + 2 H2O + Orthophosphate (R04457, EC 2.5.1.78). Catalysed by 6,7-dimethyl-8-ribityllumazine synthase: ribH (P5P86_10925).
- Reduced FMN => Dimethylbenzimidazole. Reduced FMN + Oxygen <=> Dimethylbenzimidazole + D-Erythrose 4-phosphate + H2O (R09083, EC 1.13.11.79). Catalysed by 5,6-dimethylbenzimidazole synthase: bluB (P5P86_15105).
